RNA polymerase in Candidatus Saccharimonas aalborgensis

Genome GCF_000392435.1 (Other_Bacteria); 5 of 16 orthologous groups present.

- RpoA, DNA-directed RNA polymerase, alpha subunit/40 kD subunit (COG0202): L336_RS05105 (WP_015642144.1, 307 aa)
- RpoB, DNA-directed RNA polymerase, beta subunit/140 kD subunit (COG0085): L336_RS00110 (WP_015641184.1, 1136 aa)
- RpoC, DNA-directed RNA polymerase, beta' subunit/160 kD subunit (COG0086): L336_RS00105 (WP_015641183.1, 1277 aa)
- RpoD, DNA-directed RNA polymerase, sigma subunit (sigma70/sigma32) (COG0568): L336_RS03025 (WP_015641747.1, 327 aa), L336_RS04190 (WP_160142771.1, 352 aa)
- RpoE, DNA-directed RNA polymerase specialized sigma subunit, sigma24 family (COG1595): L336_RS05320 (WP_041191438.1, 170 aa)
Not found in this genome: RpoE (COG3343), RpoEps (COG5503), RpoF (COG1460), RpoN (COG1508), RpoZ (COG1758), FliA (COG1191), RPB5 (COG2012), RPB7 (COG1095), RPB9 (COG1594), RPB11 (COG1761), RPC10 (COG1996)
